One subsystem of AGORA2 Turicibacter sanguinis ERR1022463, a genome-scale metabolic model of Turicibacter sanguinis ERR1022463, version 2.01: 4 reactions and 4 genes.

1. Adenine Phosphoribosyltransferase, EC 2.4.2.7, 2.4.2.8
   Adenine + 5-Phospho-alpha-D-ribose 1-diphosphate → AMP + Diphosphate  (cytosol)
   Genes: ERR1022463.contigs.RAST.CDS.218

2. Guanine Phosphoribosyltransferase, EC 2.4.2.22, 2.4.2.7, 2.4.2.8
   Guanine + 5-Phospho-alpha-D-ribose 1-diphosphate → GMP + Diphosphate  (cytosol)
   Genes: ERR1022463.contigs.RAST.CDS.1681

3. Hypoxanthine Phosphoribosyltransferase (Hypoxanthine), EC 2.4.2.8
   Hypoxanthine + 5-Phospho-alpha-D-ribose 1-diphosphate → IMP + Diphosphate  (cytosol)
   Genes: ERR1022463.contigs.RAST.CDS.1681

4. uracil phosphoribosyltransferase, EC 2.4.2.9
   5-Phospho-alpha-D-ribose 1-diphosphate + uracil → Diphosphate + UMP  (cytosol)
   Genes: ERR1022463.contigs.RAST.CDS.2121 and (ERR1022463.contigs.RAST.CDS.2121 or ERR1022463.contigs.RAST.CDS.2179)

Subsystem: Nucleotide salvage pathway